# RNA processing > organelle machinery > RNA modification > C-to-U RNA editing > PPR-type RNA editing factor activities > RNA editing factor (POCO)

Organism: Oryza sativa Kitaake
Source: MapMan bin assignment (PLAZA 5.0)

Genes assigned to this bin (3):
- OsKitaake01g127800
- OsKitaake07g076500
- OsKitaake12g051000

Identifier: 16.11.3.3.4.20
Parent bin: RNA processing > organelle machinery > RNA modification > C-to-U RNA editing > PPR-type RNA editing factor activities
